Organism: Campylobacter upsaliensis. Proteins placed by automatic annotation (unreviewed entries).

Sub-pathway: L-proline from L-glutamate 5-semialdehyde
Step 1 of 1: pyrroline-5-carboxylate reductase (EC 1.5.1.2). Genes: proC (CT510_07525, A0A5L8NJI6)
  L-proline + NAD(+) = (S)-1-pyrroline-5-carboxylate + NADH + 2 H(+) [RHEA:14105]
  L-proline + NADP(+) = (S)-1-pyrroline-5-carboxylate + NADPH + 2 H(+) [RHEA:14109]

Pathway: L-proline biosynthesis (amino-acid biosynthesis) in Campylobacter upsaliensis.
